Organism: Mycobacterium simiae. Proteins placed by automatic annotation (unreviewed entries).

Member: D-alanine--D-alanine ligase (EC 6.3.2.4). Genes: ddl (B5M45_23555, A0A1X0XVX8), ddl (F0Q45_08205, A0A5B1BUC1)
  2 D-alanine + ATP = D-alanyl-D-alanine + ADP + phosphate + H(+) [RHEA:11224]
Member: UDP-N-acetylmuramate dehydrogenase (EC 1.3.1.98). Genes: murB (B5M45_12260, A0A1X0Y7D4), murB (F0Q45_05295, A0A5B1BTA3)
  UDP-N-acetyl-alpha-D-muramate + NADP(+) = UDP-N-acetyl-3-O-(1-carboxyvinyl)-alpha-D-glucosamine + NADPH + H(+) [RHEA:12248]
Member: glutamate racemase (EC 5.1.1.3). Genes: murI (B5M45_04390, A0A1X0YF88), murI (F0Q45_18235, A0A5B1BLH4)
  L-glutamate = D-glutamate [RHEA:12813]
Member: UDP-N-acetylmuramoyl-L-alanine--D-glutamate ligase (EC 6.3.2.9). Genes: murD (B5M45_01240, A0A1X0YH66), murD (F0Q45_10005, A0A5B1BQS1)
  UDP-N-acetyl-alpha-D-muramoyl-L-alanine + D-glutamate + ATP = UDP-N-acetyl-alpha-D-muramoyl-L-alanyl-D-glutamate + ADP + phosphate + H(+) [RHEA:16429]
Member: UDP-N-acetylglucosamine 1-carboxyvinyltransferase (EC 2.5.1.7). Genes: murA (B5M45_04515, A0A1X0YF43), murA (F0Q45_09710, A0A5B1BT34)
  phosphoenolpyruvate + UDP-N-acetyl-alpha-D-glucosamine = UDP-N-acetyl-3-O-(1-carboxyvinyl)-alpha-D-glucosamine + phosphate [RHEA:18681]
Member: UDP-N-acetylmuramate--L-alanine ligase (EC 6.3.2.8). Genes: murC (B5M45_01225, A0A1X0YI10), murC (F0Q45_10020, A0A5B1BRI0)
  UDP-N-acetyl-alpha-D-muramate + L-alanine + ATP = UDP-N-acetyl-alpha-D-muramoyl-L-alanine + ADP + phosphate + H(+) [RHEA:23372]
Member: UDP-N-acetylmuramoyl-L-alanyl-D-glutamate--2,6-diaminopimelate ligase (EC 6.3.2.13). Genes: murE (B5M45_01255, A0A1X0YHL8), murE (F0Q45_09990, A0A5B1BSH6)
  UDP-N-acetyl-alpha-D-muramoyl-L-alanyl-D-glutamate + meso-2,6-diaminopimelate + ATP = UDP-N-acetyl-alpha-D-muramoyl-L-alanyl-gamma-D-glutamyl-meso-2,6-diaminopimelate + ADP + phosphate + H(+) [RHEA:23676]
Member: peptidoglycan glycosyltransferase (EC 2.4.99.28). Genes: B5M45_01235 (A0A1X0YH31), F0Q45_23230 (A0A5B1BD71), ftsW (F0Q45_10010, A0A5B1BQS8)
  [GlcNAc-(1->4)-Mur2Ac(oyl-L-Ala-gamma-D-Glu-L-Lys-D-Ala-D-Ala)](n)-di-trans,octa-cis-undecaprenyl diphosphate + beta-D-GlcNAc-(1->4)-Mur2Ac(oyl-L-Ala-gamma-D-Glu-L-Lys-D-Ala-D-Ala)-di-trans,octa-cis-undecaprenyl diphosphate = [GlcNAc-(1->4)-Mur2Ac(oyl-L-Ala-gamma-D-Glu-L-Lys-D-Ala-D-Ala)](n+1)-di-trans,octa-cis-undecaprenyl diphosphate + di-trans,octa-cis-undecaprenyl diphosphate + H(+) [RHEA:23708]
Member: UDP-N-acetylmuramoyl-tripeptide--D-alanyl-D-alanine ligase (EC 6.3.2.10). Genes: murF (B5M45_01250, A0A1X0YGZ7), murF (F0Q45_09995, A0A5B1BQR2)
  D-alanyl-D-alanine + UDP-N-acetyl-alpha-D-muramoyl-L-alanyl-gamma-D-glutamyl-meso-2,6-diaminopimelate + ATP = UDP-N-acetyl-alpha-D-muramoyl-L-alanyl-gamma-D-glutamyl-meso-2,6-diaminopimeloyl-D-alanyl-D-alanine + ADP + phosphate + H(+) [RHEA:28374]
Member: phospho-N-acetylmuramoyl-pentapeptide-transferase (EC 2.7.8.13). Genes: mraY (B5M45_01245, A0A1X0YGZ4), mraY (F0Q45_10000, A0A5B1BSM4)
  UDP-N-acetyl-alpha-D-muramoyl-L-alanyl-gamma-D-glutamyl-meso-2,6-diaminopimeloyl-D-alanyl-D-alanine + di-trans,octa-cis-undecaprenyl phosphate = di-trans,octa-cis-undecaprenyl diphospho-N-acetyl-alpha-D-muramoyl-L-alanyl-D-glutamyl-meso-2,6-diaminopimeloyl-D-alanyl-D-alanine + UMP [RHEA:28386]
Member: undecaprenyldiphospho-muramoylpentapeptide beta-N-acetylglucosaminyltransferase (EC 2.4.1.227). Genes: murG (B5M45_01230, A0A1X0YHJ2), murG (F0Q45_10015, A0A5B1BSX3)
  di-trans,octa-cis-undecaprenyl diphospho-N-acetyl-alpha-D-muramoyl-L-alanyl-D-glutamyl-meso-2,6-diaminopimeloyl-D-alanyl-D-alanine + UDP-N-acetyl-alpha-D-glucosamine = di-trans,octa-cis-undecaprenyl diphospho-[N-acetyl-alpha-D-glucosaminyl-(1->4)]-N-acetyl-alpha-D-muramoyl-L-alanyl-D-glutamyl-meso-2,6-diaminopimeloyl-D-alanyl-D-alanine + UDP + H(+) [RHEA:31227]
Member: lipid II isoglutaminyl synthase (glutamine-hydrolyzing) (EC 6.3.5.13); glutaminase (EC 3.5.1.2). Genes: gatD (B5M45_28935, A0A1X0XK36), gatD (F0Q45_15710, A0A5B1BNG8)
  beta-D-GlcNAc-(1->4)-Mur2Ac(oyl-L-Ala-gamma-D-Glu-L-Lys-D-Ala-D-Ala)-di-trans,octa-cis-undecaprenyl diphosphate + L-glutamine + ATP + H2O = beta-D-GlcNAc-(1->4)-Mur2Ac(oyl-L-Ala-D-isoglutaminyl-L-Lys-D-Ala-D-Ala)-di-trans,octa-cis-undecaprenyl diphosphate + L-glutamate + ADP + phosphate + H(+) [RHEA:57928]
  L-glutamine + H2O = L-glutamate + NH4(+) [RHEA:15889]
Member: lipid II isoglutaminyl synthase (glutamine-hydrolyzing) (EC 6.3.5.13). Genes: murT (F0Q45_15705, A0A5B1BMJ5)
  beta-D-GlcNAc-(1->4)-Mur2Ac(oyl-L-Ala-gamma-D-Glu-L-Lys-D-Ala-D-Ala)-di-trans,octa-cis-undecaprenyl diphosphate + L-glutamine + ATP + H2O = beta-D-GlcNAc-(1->4)-Mur2Ac(oyl-L-Ala-D-isoglutaminyl-L-Lys-D-Ala-D-Ala)-di-trans,octa-cis-undecaprenyl diphosphate + L-glutamate + ADP + phosphate + H(+) [RHEA:57928]
  beta-D-GlcNAc-(1->4)-Mur2Ac(oyl-L-Ala-gamma-D-O-P-Glu-L-Lys-D-Ala-D-Ala)-di-trans,octa-cis-undecaprenyl diphosphate + NH4(+) = beta-D-GlcNAc-(1->4)-Mur2Ac(oyl-L-Ala-D-isoglutaminyl-L-Lys-D-Ala-D-Ala)-di-trans,octa-cis-undecaprenyl diphosphate + phosphate + H(+) [RHEA:57932]
  beta-D-GlcNAc-(1->4)-Mur2Ac(oyl-L-Ala-gamma-D-Glu-L-Lys-D-Ala-D-Ala)-di-trans,octa-cis-undecaprenyl diphosphate + ATP = beta-D-GlcNAc-(1->4)-Mur2Ac(oyl-L-Ala-gamma-D-O-P-Glu-L-Lys-D-Ala-D-Ala)-di-trans,octa-cis-undecaprenyl diphosphate + ADP [RHEA:59488]
Member: lipid II isoglutaminyl synthase (glutamine-hydrolyzing) (EC 6.3.5.13). Genes: murT (B5M45_28940, A0A1X0XJX5)
  beta-D-GlcNAc-(1->4)-Mur2Ac(oyl-L-Ala-gamma-D-Glu-L-Lys-D-Ala-D-Ala)-di-trans,octa-cis-undecaprenyl diphosphate + L-glutamine + ATP + H2O = beta-D-GlcNAc-(1->4)-Mur2Ac(oyl-L-Ala-D-isoglutaminyl-L-Lys-D-Ala-D-Ala)-di-trans,octa-cis-undecaprenyl diphosphate + L-glutamate + ADP + phosphate + H(+) [RHEA:57928]
  beta-D-GlcNAc-(1->4)-Mur2Ac(oyl-L-Ala-gamma-D-Glu-L-Lys-D-Ala-D-Ala)-di-trans,octa-cis-undecaprenyl diphosphate + ATP = beta-D-GlcNAc-(1->4)-Mur2Ac(oyl-L-Ala-gamma-D-O-P-Glu-L-Lys-D-Ala-D-Ala)-di-trans,octa-cis-undecaprenyl diphosphate + ADP [RHEA:59488]
  beta-D-GlcNAc-(1->4)-Mur2Ac(oyl-L-Ala-gamma-D-O-P-Glu-L-Lys-D-Ala-D-Ala)-di-trans,octa-cis-undecaprenyl diphosphate + NH4(+) = beta-D-GlcNAc-(1->4)-Mur2Ac(oyl-L-Ala-D-isoglutaminyl-L-Lys-D-Ala-D-Ala)-di-trans,octa-cis-undecaprenyl diphosphate + phosphate + H(+) [RHEA:57932]
Other members. Genes: B5M45_30590 (A0A1X0XIL1), B5M45_17315 (A0A1X0Y1B9), B5M45_14025 (A0A1X0Y4H7), B5M45_14640 (A0A1X0Y4J4), B5M45_13265 (A0A1X0Y5R6), B5M45_12255 (A0A1X0Y7E7), B5M45_03765 (A0A1X0YGR0), F0Q45_20075 (A0A5B1BJI5), F0Q45_16120 (A0A5B1BLH3), F0Q45_13650 (A0A5B1BR43), F0Q45_05300 (A0A5B1BTG1), F0Q45_05200 (A0A5B1BVC9)

Pathway: peptidoglycan biosynthesis (cell wall biogenesis) in Mycobacterium simiae.
